CMP-3-deoxy-D-manno-octulosonate biosynthesis in Fluviicoccus keumensis

Class: Nucleotide-sugar biosynthesis. Proteins placed by automatic annotation (unreviewed entries).

Sub-pathway: CMP-3-deoxy-D-manno-octulosonate from 3-deoxy-D-manno-octulosonate and CTP
Step 1 of 1: 3-deoxy-manno-octulosonate cytidylyltransferase (EC 2.7.7.38). Genes: kdsB (EV700_1837, A0A4Q7Z3Z4)
  3-deoxy-alpha-D-manno-oct-2-ulosonate + CTP = CMP-3-deoxy-beta-D-manno-octulosonate + diphosphate [RHEA:23448]
